# Flagellar assembly - Microbacterium maritypicum
KEGG pathway mliq02040
Organism: Microbacterium maritypicum (Prokaryotes > Bacteria > Actinomycetota > Microbacterium)
Projected from a reference pathway through KEGG orthologs, so not all of it need apply to this organism.
Class: Cellular Processes > Cell motility

## Genes
fliE (NMQ05_05115): flagellar hook-basal body complex protein FliE [K02408]
fliF (NMQ05_05110): flagellar M-ring protein FliF [K02409]
fliG (NMQ05_05105): flagellar motor switch protein FliG [K02410]
NMQ05_05100: FliH/SctL family protein [K02411]
NMQ05_05095: FliI/YscN family ATPase [K02412; EC 7.4.2.8]
NMQ05_05090: hypothetical protein [K02413]
NMQ05_05085: flagellar hook-length control protein FliK [K02414]
NMQ05_04945: flagellar motor switch protein FliM [K02416]
fliN (NMQ05_04940): flagellar motor switch protein FliN [K02417]
fliO (NMQ05_04935): flagellar biosynthetic protein FliO [K02418]
fliP (NMQ05_04930): flagellar type III secretion system pore protein FliP [K02419]
fliQ (NMQ05_04925): flagellar biosynthesis protein FliQ [K02420]
NMQ05_04920: flagellar biosynthetic protein FliR [K02421]
NMQ05_04910: flagellar biosynthesis protein FlhA [K02400]
NMQ05_04915: EscU/YscU/HrcU family type III secretion system export apparatus switch protein [K02401]
NMQ05_05125: flagellar basal body protein [K02387]
NMQ05_05120: flagellar basal body protein [K02388]
NMQ05_05080: flagellar hook capping protein [K02389]
NMQ05_05075: flagellar hook protein FlgE [K02390]
flgK (NMQ05_05160): flagellar hook-associated protein FlgK [K02396]
NMQ05_05165: flagellin [K02397]
NMQ05_05145: flagellin [K02406]
fliD (NMQ05_05140): flagellar filament capping protein FliD [K02407]
fliS (NMQ05_05135): flagellar export chaperone FliS [K02422]
NMQ05_04955: MotA/TolQ/ExbB proton channel family protein [K02556]
NMQ05_04950: flagellar motor protein MotB [K02557]
NMQ05_14240: amino acid ABC transporter substrate-binding protein [K02424]
NMQ05_08380: RNA polymerase sigma factor [K03086]
NMQ05_05150: sigma-70 family RNA polymerase sigma factor [K02405]
